Organism: Colletotrichum higginsianum IMI 349063. Proteins placed by automatic annotation (unreviewed entries).

Other members. Genes: CH63R_14206 (A0A1B7XT89), CH63R_11376 (A0A1B7XY17), CH63R_01767 (A0A1B7YX19)

Pathway: L-arabinan degradation (glycan metabolism) in Colletotrichum higginsianum IMI 349063.
